MapMan bin: RNA biosynthesis > RNA polymerase II-dependent transcription > upstream transcription pausing > regulatory protein (BDR)
Species: Schrenkiella parvula
Database: MapMan bin assignment (PLAZA 5.0)
Identifier: 15.3.7.1
Parent bin: RNA biosynthesis > RNA polymerase II-dependent transcription > upstream transcription pausing

Genes assigned to this bin (2):
- Sp4g05210
- Sp6g32170
